Pathway: Longevity regulating pathway - multiple species - Xenopus tropicalis (tropical clawed frog)
KEGG pathway xtr04213
Organism: Xenopus tropicalis (tropical clawed frog) (Eukaryotes > Animals > Amphibians > Anura)
The steps and any description are KEGG's general ones. This genome's genes are matched to them by orthology.
Class: Organismal Systems > Aging

Aging is a complex process of accumulation of molecular, cellular, and organ damage, leading to loss of function and increased vulnerability to disease and death. Despite the complexity of aging, recent work has shown that dietary restriction (DR) and genetic down-regulation of nutrient-sensing pathways, namely IIS (insulin/insulin-like growth factor signalling) and TOR (target-of- rapamycin) can substantially increase healthy life span of laboratory model organisms. These nutrient signaling pathways are conserved in various organisms. In worms, flies, and mammals, DR reduces signalling through IIS/TOR pathways, deactivating the PI3K/Akt/TOR intracellular signalling cascade and consequently activating the antiaging FOXO family transcription factor(s). In yeast, the effects of DR on life- span extension are associated with reduced activities of the TOR/Sch9 and Ras/PKA pathways and require the serine-threonine kinase Rim15 and transcription factors Gis1 and Msn2/4. These transcription factors (FOXO, DAF-16, Gis1, and Msn2/4) transactivate genes involved in resistance to oxidative stress, energy metabolism, DNA damage repair, glucose metabolism, autophagy and protection of proteins by chaperones.

Interactions and regulation (reference wiring, genes placed by orthology):
ins activates insr.
insr activates irs1/irs2/irs4.
irs1/irs2/irs4 activates pik3ca group (pik3ca, pik3cb, pik3r1, pik3r2, pik3r3).
pik3ca group activates Phosphatidylinositol-3,4,5-trisphosphate.
Phosphatidylinositol-3,4,5-trisphosphate activates akt2/akt1.
akt2/akt1 activates adcy1 group (adcy1, dnajc27, adcy4, adcy5, adcy6, adcy7, adcy8, adcy9).
akt2/akt1 inhibits foxo1/foxo3 by phosphorylation.
akt2/akt1 activates mtor/rptor/akt1s1 by phosphorylation.
akt2/akt1 indirectly activates prkaa1 group (prkaa1, prkaa2, prkab2, prkab1, prkag1, prkag2, prkag3).
adcy1 group activates 3',5'-Cyclic AMP.
3',5'-Cyclic AMP activates prkacb group (prkacb, prkaca, 100488597 [PKA], 101731553 [PKA], 105946713 [PKA], 108648814 [PKA], 116407821 [PKA], 116407822 [PKA], 116407825 [PKA], 116411737 [PKA]).
prkacb group inhibits foxo1/foxo3 by phosphorylation.
foxo1/foxo3 induces expression of sod2, cat.3 group (cat.3, cat.2, cat, 100494804 [katE]) and atg5.
prkaa1 group inhibits mtor/rptor/akt1s1.
mtor/rptor/akt1s1 activates rps6kb1 by phosphorylation.
igf1 activates igf1r.
igf1r activates hras group (hras, kras, krasl, nras).
hras group activates pik3ca group.
ins/igf1 activates igf1r.
igf1r activates irs1/irs2 and pik3ca group.
irs1/irs2 activates pik3ca group.
akt2/akt1 inhibits foxo3 by phosphorylation.
akt2/akt1 activates mtor/rptor by phosphorylation.
foxo3 induces expression of sod2/sod1 and hsp70 group (hsp70, hspa1b, hspa1a, hspa8, hspa1l, hspb6, cryab).
mtor/rptor activates rps6kb1 by phosphorylation.
mtor/rptor inhibits eif4ebp2.
eif4ebp2 induces expression of sod2/sod1 and hsp70 group.
sirt1 activates foxo1/foxo3.
prkaa1 group inhibits mtor/rptor.
hdac2/hdac1 indirectly inhibits sirt1.
insr activates irs1/irs2 and pik3ca/pik3cb.
irs1/irs2 activates pik3ca/pik3cb.
pik3ca/pik3cb activates Phosphatidylinositol-3,4,5-trisphosphate.
rps6kb1 inhibits foxa4/foxa2.
foxa4/foxa2 induces expression of sod2 and cat.3 group.
foxo3 induces expression of sod2 and cat.3 group.
sirt1 activates foxo3.

Genes:
pik3ca (100144924): phosphatidylinositol 4,5-bisphosphate 3-kinase catalytic subunit alpha isoform [K00922; EC 2.7.1.153]
pik3cb (780390): phosphatidylinositol 4,5-bisphosphate 3-kinase catalytic subunit beta isoform [K00922; EC 2.7.1.153]
pik3r1 (100486835): phosphatidylinositol 3-kinase regulatory subunit alpha isoform X1 [K02649]
pik3r2 (100497001): phosphatidylinositol 3-kinase regulatory subunit beta [K02649]
pik3r3 (549983): phosphatidylinositol 3-kinase regulatory subunit gamma [K02649]
hras (549757): GTPase HRas [K02833]
hsp70 (100037899): heat shock 70kDa protein [K03283]
hspa1b (100485441): LOW QUALITY PROTEIN: heat shock 70 kDa protein [K03283]
hspa1a (100488052): heat shock cognate 71 kDa protein [K03283]
hspa8 (100496320): heat shock cognate 71 kDa protein [K03283]
hspa1l (779883): heat shock protein family A (Hsp70) member 1 like [K03283]
clpb (100145643): ATP-dependent Clp protease ATP-binding subunit ClpB [K03695]
100494804: catalase [K03781; EC 1.11.1.6]
cat.3 (496897): catalase, gene 3 [K03781; EC 1.11.1.6]
cat.2 (548403): catalase, gene 2 [K03781; EC 1.11.1.6]
cat (549470): catalase, gene 1 [K03781; EC 1.11.1.6]
prkacb (100038053): cAMP-dependent protein kinase catalytic subunit beta [K04345; EC 2.7.11.11]
100488597: protein kinase C delta type [K04345; EC 2.7.11.11]
101731553: serine/threonine-protein kinase N1 [K04345; EC 2.7.11.11]
105946713: protein kinase C delta type [K04345; EC 2.7.11.11]
108648814: protein kinase C delta type [K04345; EC 2.7.11.11]
116407821: putative protein kinase C delta type homolog [K04345; EC 2.7.11.11]
116407822: putative protein kinase C delta type homolog [K04345; EC 2.7.11.11]
116407825: protein kinase C delta type-like [K04345; EC 2.7.11.11]
116411737: protein kinase C delta type-like [K04345; EC 2.7.11.11]
prkaca (549157): cAMP-dependent protein kinase catalytic subunit alpha [K04345; EC 2.7.11.11]
akt2 (100144709): RAC-beta serine/threonine-protein kinase [K04456; EC 2.7.11.1]
akt1 (100490038): RAC-alpha serine/threonine-protein kinase isoform X2 [K04456; EC 2.7.11.1]
ins (100101718): insulin precursor [K04526]
insr (100492718): insulin receptor isoform X1 [K04527; EC 2.7.10.1]
sod2 (448200): superoxide dismutase [Mn], mitochondrial [K04564; EC 1.15.1.1]
sod1 (549006): superoxide dismutase [Cu-Zn] [K04565; EC 1.15.1.1]
rps6kb1 (394938): ribosomal protein S6 kinase beta-1 [K04688; EC 2.7.11.1]
igf1r (100329112): insulin-like growth factor 1 receptor [K05087; EC 2.7.10.1]
igf1 (100486334): insulin-like growth factor I [K05459]
hdac2 (447995): histone deacetylase 2 [K06067; EC 3.5.1.98]
hdac1 (594953): histone deacetylase 1 [K06067; EC 3.5.1.98]
irs4 (100196925): insulin receptor substrate 4 [K07187]
irs2 (100498409): insulin receptor substrate 2 [K07187]
prkaa1 (100145520): 5'-AMP-activated protein kinase catalytic subunit alpha-1 [K07198; EC 2.7.11.31]
prkaa2 (100216099): 5'-AMP-activated protein kinase catalytic subunit alpha-2 [K07198; EC 2.7.11.31]
prkab2 (100127782): 5'-AMP-activated protein kinase subunit beta-2 [K07199]
prkab1 (100380160): 5'-AMP-activated protein kinase subunit beta-1 [K07199]
prkag1 (100125135): 5'-AMP-activated protein kinase subunit gamma-1 [K07200]
prkag2 (100158499): 5'-AMP-activated protein kinase subunit gamma-2 [K07200]
prkag3 (779860): 5'-AMP-activated protein kinase subunit gamma-3 [K07200]
foxo1 (493378): forkhead box protein O1 [K07201]
mtor (100491970): serine/threonine-protein kinase mTOR isoform X1 [K07203; EC 2.7.11.1]
rptor (100170605): regulatory-associated protein of mTOR [K07204]
kras (100485959): GTPase KRas isoform X2 [K07827]
krasl (493396): Kirsten rat sarcoma viral oncogene homolog [K07827]
nras (549517): GTPase NRas [K07828]
foxa4 (394535): forkhead box protein A4 [K08035]
foxa2 (395063): forkhead box protein A2 [K08035]
adcy1 (100492373): adenylate cyclase type 1 [K08041; EC 4.6.1.1]
dnajc27 (100038110): adenylate cyclase type 3 [K08043; EC 4.6.1.1]
adcy4 (100497212): adenylate cyclase type 4 isoform X1 [K08044; EC 4.6.1.1]
adcy5 (100490464): adenylate cyclase type 5 [K08045; EC 4.6.1.1]
adcy6 (100493933): adenylate cyclase type 6 isoform X1 [K08046; EC 4.6.1.1]
adcy7 (100127741): adenylate cyclase type 7 [K08047; EC 4.6.1.1]
adcy8 (549366): uncharacterized protein LOC549366 [K08048; EC 4.6.1.1]
adcy9 (100126441): LOW QUALITY PROTEIN: adenylate cyclase type 9 [K08049; EC 4.6.1.1]
atg5 (549199): autophagy protein 5 [K08339]
foxo3 (100125025): forkhead box protein O3 [K09408]
hspb6 (100494296): heat shock protein beta-6 [K09542]
cryab (100494321): alpha-crystallin B chain isoform X1 [K09542]
sirt1 (100145679): NAD-dependent protein deacetylase sirtuin-1 [K11411; EC 2.3.1.286]
irs1 (100495320): insulin receptor substrate 1 isoform X1 [K16172]
irs2 (394823): insulin receptor substrate 1 [K16172]
akt1s1 (496515): proline-rich AKT1 substrate 1 [K16184]
eif4ebp2 (394958): eukaryotic translation initiation factor 4E binding protein 2 [K18644]
